Organism: Rattus norvegicus (translated from human by orthology)
Evidence: text mining, prediction, high-throughput screens or automatic expansion of pathway diagrams; not curated as such by hand

Text-mined or predicted regulation:
- Transcription factors without a cited paper, each regulates transcription of [this gene product]: A0A8I5ZMQ8, Zfp263 [PAZAR, DoRothEA confidence D]

Target: Tmem234
Identifier: M0R8F2